MapMan bin: Chromatin organisation > nucleosome remodeling > CHD chromatin remodeling activities > CHD3-type chromatin remodeling factor (PKL/PKR)
Species: Marchantia polymorpha
Database: MapMan bin assignment (MapMan store resource 538)
Identifier: 12.4.7.2
Parent bin: Chromatin organisation > nucleosome remodeling > CHD chromatin remodeling activities

Genes assigned to this bin (2):
- mapoly0162s0017
- mapoly0010s0012
